Organism: Avicennia marina
Source: MapMan bin assignment (PLAZA 5.0)

Genes assigned to this bin (2):
- MSTRG.27253
- MSTRG.8876

MapMan bin: RNA biosynthesis > RNA polymerase II-dependent transcription > transcription elongation > TFIIs transcription elongation factor
Identifier: 15.3.5.6
Parent bin: RNA biosynthesis > RNA polymerase II-dependent transcription > transcription elongation
